Organism: Luteibacter pinisoli. Proteins placed by automatic annotation (unreviewed entries).

Sub-pathway: agmatine from L-arginine
Step 1 of 1: arginine decarboxylase (EC 4.1.1.19). Genes: speA (FIV34_19775, A0A4Y5ZAX6)
  L-arginine + H(+) = agmatine + CO2 [RHEA:17641]

Pathway: agmatine biosynthesis (amine and polyamine biosynthesis) in Luteibacter pinisoli.
